# GLB1L
Organism: Homo sapiens
Evidence: text mining, prediction, high-throughput screens or automatic expansion of pathway diagrams; not curated as such by hand
Identifier: Q6UWU2
Protein name: Beta-galactosidase-1-like protein

Text-mined or predicted regulation:
Transcription factors without a cited paper, each regulates transcription of GLB1L: ETS1 [PAZAR, DoRothEA confidence D]; SRF [ENCODE-proximal]